Pathway: Sulfur relay system - Ipomoea nil (Japanese morning glory)
KEGG pathway ini04122
Organism: Ipomoea nil (Japanese morning glory) (Eukaryotes > Plants > Eudicots > Morning-glory family)
Derived from the reference map by orthology, which does not show that the pathway is active here.
Class: Genetic Information Processing > Folding, sorting and degradation

Ubiquitin and ubiquitin-like proteins (Ubls) are signalling messengers that control many cellular functions, such as cell proliferation, apoptosis, and DNA repair. It is suggested that Ub-protein modification evolved from prokaryotic sulfurtransfer systems. Molybdenum cofactor (Moco) and thiamin are sulfur-containing cofactors whose biosynthesis includes a key sulfur transfer step that uses unique sulfur carrier proteins, MoaD and ThiS. Ubiquitin, MoaD, and ThiS are all structurally related proteins whose C-termini are activated through adenylation by homologous E1-like enzymes. s2T biosynthesis may share similar chemistry with Moco and thiamin synthesis. In Saccharomyces cerevisiae, Urm1 and Uba4 function as part of a ubl protein conjugation system, though they have sequence homology to bacterial sulfur-transfer enzymes and the ability to function in sulfur transfer.

Interactions and regulation (reference wiring, genes placed by orthology):
- Key: -> activation, -| inhibition, => induced expression, =| repressed expression, --- binding, -+- dissociation, ..> indirect effect, -/- lost interaction, ... state change.
- 109168570 [iscS]/109189021 [iscS] -> 109178097 [TST]
- 109178097 [TST] -> 109190706 [MOCS3]
- 109153294 [CTU1] -> 109151128 [CTU2]
- 109168570 [iscS]/109189021 [iscS] -> 109190706 [MOCS3]
- 109155611 [URM1] -> 109190706 [MOCS3]
- 109192941 [MOCS2B] --- 109190706 [MOCS3]; 109148784 [MOCS2A]

Genes:
- 109168570: cysteine desulfurase, mitochondrial-like [K04487; EC 2.8.1.7]
- 109189021: cysteine desulfurase, mitochondrial-like [K04487; EC 2.8.1.7]
- 109178097: thiosulfate/3-mercaptopyruvate sulfurtransferase 2 [K01011; EC 2.8.1.1, 2.8.1.2]
- 109155611: ubiquitin-related modifier 1 homolog 2 [K12161]
- 109190706: adenylyltransferase and sulfurtransferase MOCS3 [K11996; EC 2.7.7.80, 2.8.1.11]
- 109153294: cytoplasmic tRNA 2-thiolation protein 1 [K14168; EC 2.7.7.-]
- 109151128: cytoplasmic tRNA 2-thiolation protein 2 [K14169]
- 109148784: molybdopterin synthase sulfur carrier subunit [K21232]
- 109192941: molybdopterin synthase catalytic subunit [K03635; EC 2.8.1.12]
- 109180000: cyclic pyranopterin monophosphate synthase, mitochondrial [K03639; EC 4.1.99.22]
- 109185787: cyclic pyranopterin monophosphate synthase accessory protein, mitochondrial [K03637; EC 4.6.1.17]
